Selenocysteinyl-tRNA(Sec) biosynthesis in Desulfobaculum bizertense DSM 18034

Class: Aminoacyl-tRNA biosynthesis. Proteins placed by automatic annotation (unreviewed entries).

Sub-pathway: L-seryl-tRNA(Sec) from L-serine and tRNA(Sec)
Step 1 of 1: serine--tRNA ligase (EC 6.1.1.11). Genes: serS (SAMN02745702_02544, A0A1T4WRU5)
  tRNA(Ser) + L-serine + ATP = L-seryl-tRNA(Ser) + AMP + diphosphate + H(+) [RHEA:12292]
  tRNA(Sec) + L-serine + ATP = L-seryl-tRNA(Sec) + AMP + diphosphate + H(+) [RHEA:42580]

Sub-pathway: selenocysteinyl-tRNA(Sec) from L-seryl-tRNA(Sec) (bacterial route)
Step 1 of 1: L-seryl-tRNA(Sec) selenium transferase (EC 2.9.1.1). Genes: selA (SAMN02745702_01175, A0A1T4VXA3)
  L-seryl-tRNA(Sec) + selenophosphate + H(+) = L-selenocysteinyl-tRNA(Sec) + phosphate [RHEA:22728]
